Lycopene biosynthesis in Chlamydomonas reinhardtii

Class: Carotenoid biosynthesis. Proteins placed by automatic annotation (unreviewed entries).

Member: 15-cis-phytoene desaturase (EC 1.3.5.5). Genes: PDS (Q6J213)
  2 a plastoquinone + 15-cis-phytoene = 9,9',15-tri-cis-zeta-carotene + 2 a plastoquinol [RHEA:30287]
Member: 9,9'-di-cis-zeta-carotene desaturase (EC 1.3.5.6). Genes: CHLRE_07g314150v5 (A8I647)
  9,9'-di-cis-zeta-carotene + 2 a quinone = 7,7',9,9'-tetra-cis-lycopene + 2 a quinol [RHEA:30955]
Member: prolycopene isomerase (EC 5.2.1.13). Genes: CHLRE_16g651923v5 (A0A2K3CSZ6)
  7,7',9,9'-tetra-cis-lycopene = all-trans-lycopene [RHEA:30971]
Other members. Genes: CHLRE_12g509650v5 (A0A2K3D2N4)
